Organism: Mesorhizobium tamadayense. Proteins placed by automatic annotation (unreviewed entries).

Sub-pathway: pyridoxine 5'-phosphate from D-erythrose 4-phosphate
Step 4 of 5: 4-hydroxythreonine-4-phosphate dehydrogenase (EC 1.1.1.262). Genes: pdxA (EH240_05250, A0A3P3G798)
  4-(phosphooxy)-L-threonine + NAD(+) = 3-amino-2-oxopropyl phosphate + CO2 + NADH [RHEA:32275]
Step 5 of 5: pyridoxine 5'-phosphate synthase (EC 2.6.99.2). Genes: pdxJ (EH240_01995, A0A3P3G7S7)
  3-amino-2-oxopropyl phosphate + 1-deoxy-D-xylulose 5-phosphate = pyridoxine 5'-phosphate + phosphate + 2 H2O + H(+) [RHEA:15265]

Pathway: pyridoxine 5'-phosphate biosynthesis (cofactor biosynthesis) in Mesorhizobium tamadayense.
